# TRIUR3_28216 targets

Organism: Triticum urartu
Source: PlantRegMap
Method: promoter scan with the factor's binding motif, no further support

Genes with the motif in their promoter (1424):
TRIUR3_03707, TRIUR3_01819, TRIUR3_02759, TRIUR3_17083, TRIUR3_00968, EPlTURG00000000707, TRIUR3_00914, TRIUR3_08260, TRIUR3_28040, TRIUR3_04826, TRIUR3_16165, TRIUR3_07720, TRIUR3_16402, TRIUR3_31361, TRIUR3_11066, TRIUR3_02889, TRIUR3_27644, TRIUR3_26597, EPlTURG00000000990, EPlTURG00000002209, TRIUR3_11856, TRIUR3_10129, TRIUR3_01251, TRIUR3_25976, TRIUR3_29289,
TRIUR3_20671, EPlTURG00000001773, TRIUR3_27483, TRIUR3_00325, TRIUR3_01724, EPlTURG00000000301, TRIUR3_16984, TRIUR3_31425, TRIUR3_29128, TRIUR3_19572, TRIUR3_20425, TRIUR3_26609, EPlTURG00000002137, TRIUR3_33998, TRIUR3_17195, TRIUR3_22412, TRIUR3_02991, TRIUR3_13715, TRIUR3_28419, TRIUR3_33541, TRIUR3_14837, TRIUR3_21250, TRIUR3_05162, EPlTURG00000001474, TRIUR3_04097,
TRIUR3_23405, TRIUR3_02027, TRIUR3_15122, TRIUR3_19357, TRIUR3_14144, TRIUR3_14570, TRIUR3_15667, TRIUR3_21951, TRIUR3_34096, TRIUR3_32052, EPlTURG00000001957, TRIUR3_01628, EPlTURG00000002383, EPlTURG00000001487, TRIUR3_11609, TRIUR3_15509, TRIUR3_12003, TRIUR3_18932, TRIUR3_05226, TRIUR3_04017, TRIUR3_08365, TRIUR3_05350, TRIUR3_19931, TRIUR3_27833, TRIUR3_22811,
TRIUR3_03876, TRIUR3_14253, TRIUR3_06455, TRIUR3_32529, EPlTURG00000001127, TRIUR3_04465, TRIUR3_34109, TRIUR3_34627, TRIUR3_06681, TRIUR3_17468, TRIUR3_27485, TRIUR3_28012, TRIUR3_04029, TRIUR3_15120, TRIUR3_08427, TRIUR3_13555, TRIUR3_32219, TRIUR3_11413, TRIUR3_24727, TRIUR3_32186, TRIUR3_24971, TRIUR3_16426, TRIUR3_27791, TRIUR3_11345, TRIUR3_24043,
TRIUR3_18321, TRIUR3_12443, TRIUR3_01781, TRIUR3_14296, TRIUR3_13222, TRIUR3_32299, TRIUR3_26175, TRIUR3_21100, TRIUR3_31221, TRIUR3_06861, TRIUR3_11621, TRIUR3_32756, TRIUR3_02203, TRIUR3_28970, TRIUR3_22005, TRIUR3_29507, TRIUR3_13272, EPlTURG00000000425, TRIUR3_35197, TRIUR3_01446, TRIUR3_07925, TRIUR3_26474, TRIUR3_16733, TRIUR3_10589, EPlTURG00000002460,
TRIUR3_19793, TRIUR3_12245, TRIUR3_11330, TRIUR3_34296, TRIUR3_17246, TRIUR3_02328, TRIUR3_22512, TRIUR3_08241, TRIUR3_29341, TRIUR3_16164, TRIUR3_26525, TRIUR3_00948, TRIUR3_09396, TRIUR3_11260, TRIUR3_19587, TRIUR3_14293, TRIUR3_07340, TRIUR3_05915, TRIUR3_06583, TRIUR3_24498, TRIUR3_32394, TRIUR3_20458, TRIUR3_33032, TRIUR3_32758, TRIUR3_02937,
TRIUR3_03728, TRIUR3_22302, EPlTURG00000000763, TRIUR3_27545, TRIUR3_30024, TRIUR3_08209, TRIUR3_16046, TRIUR3_31099, TRIUR3_05476, TRIUR3_23566, TRIUR3_34729, TRIUR3_25254, TRIUR3_18260, TRIUR3_17561, TRIUR3_02845, TRIUR3_19857, TRIUR3_24911, TRIUR3_10829, TRIUR3_25978, TRIUR3_14373, TRIUR3_04427, TRIUR3_06285, TRIUR3_00622, EPlTURG00000002088, TRIUR3_33854,
TRIUR3_18890, TRIUR3_12518, TRIUR3_23176, TRIUR3_19991, TRIUR3_25638, TRIUR3_02149, TRIUR3_30982, TRIUR3_27994, TRIUR3_08680, TRIUR3_33364, TRIUR3_29952, TRIUR3_10888, TRIUR3_33847, TRIUR3_09206, TRIUR3_32747, TRIUR3_27703, TRIUR3_31779, TRIUR3_28051, TRIUR3_16565, TRIUR3_21526, TRIUR3_19059, TRIUR3_27338, TRIUR3_28631, TRIUR3_02979, TRIUR3_04740,
TRIUR3_22767, TRIUR3_03682, TRIUR3_28178, TRIUR3_05959, TRIUR3_02440, TRIUR3_21209, TRIUR3_06954, TRIUR3_21722, TRIUR3_18864, TRIUR3_25771, TRIUR3_17204, TRIUR3_19700, TRIUR3_04705, EPlTURG00000000554, TRIUR3_01385, TRIUR3_00402, TRIUR3_20697, TRIUR3_09726, TRIUR3_02817, TRIUR3_02591, TRIUR3_03088, TRIUR3_07489, EPlTURG00000000287, EPlTURG00000001464, TRIUR3_12666,
TRIUR3_10825, TRIUR3_04497, TRIUR3_34375, TRIUR3_31866, TRIUR3_02549, TRIUR3_27056, EPlTURG00000010035, TRIUR3_34326, TRIUR3_01810, TRIUR3_20753, TRIUR3_17421, TRIUR3_19562, TRIUR3_34360, TRIUR3_27009, TRIUR3_02167, TRIUR3_31833, TRIUR3_19332, TRIUR3_21195, TRIUR3_15818, TRIUR3_20060, TRIUR3_17810, TRIUR3_30027, TRIUR3_05051, TRIUR3_09535, TRIUR3_10678,
TRIUR3_22188, TRIUR3_13797, TRIUR3_24347, EPlTURG00000001749, TRIUR3_17930, TRIUR3_05936, TRIUR3_17100, TRIUR3_25623, TRIUR3_21360, TRIUR3_35276, TRIUR3_09738, TRIUR3_33565, TRIUR3_31336, TRIUR3_29318, TRIUR3_30958, TRIUR3_24083, EPlTURG00000001056, TRIUR3_24374, TRIUR3_21285, TRIUR3_22713, TRIUR3_11721, TRIUR3_21303, TRIUR3_11052, TRIUR3_18904, TRIUR3_22635,
TRIUR3_35448, TRIUR3_05469, TRIUR3_25389, TRIUR3_02866, TRIUR3_34767, TRIUR3_30667, TRIUR3_28730, TRIUR3_14938, TRIUR3_11138, TRIUR3_30607, EPlTURG00000000695, TRIUR3_35372, TRIUR3_26115, TRIUR3_16671, TRIUR3_22396, TRIUR3_25940, TRIUR3_06006, TRIUR3_03008, TRIUR3_02209, EPlTURG00000001640, TRIUR3_06534, TRIUR3_17281, TRIUR3_15417, TRIUR3_01091, EPlTURG00000002405,
EPlTURG00000001475, TRIUR3_12400, EPlTURG00000010032, TRIUR3_24116, TRIUR3_15229, EPlTURG00000010021, TRIUR3_34781, TRIUR3_11550, TRIUR3_05905, TRIUR3_06782, TRIUR3_14688, TRIUR3_05502, TRIUR3_05358, TRIUR3_33501, TRIUR3_34880, TRIUR3_29515, TRIUR3_17971, TRIUR3_01442, TRIUR3_13261, TRIUR3_32285, TRIUR3_17176, EPlTURG00000001950, TRIUR3_12681, TRIUR3_12574, TRIUR3_33820,
TRIUR3_06870, TRIUR3_25518, TRIUR3_00618, TRIUR3_35405, TRIUR3_06621, TRIUR3_06819, TRIUR3_30019, EPlTURG00000001528, TRIUR3_32120, TRIUR3_12151, TRIUR3_06734, TRIUR3_22120, TRIUR3_02595, TRIUR3_05942, TRIUR3_06477, TRIUR3_29750, TRIUR3_06137, TRIUR3_30513, TRIUR3_04782, EPlTURG00000000751, TRIUR3_24968, TRIUR3_35183, TRIUR3_17105, TRIUR3_03208, TRIUR3_07672,
TRIUR3_09621, EPlTURG00000001393, EPlTURG00000001574, TRIUR3_29106, TRIUR3_28026, TRIUR3_14256, TRIUR3_02758, TRIUR3_13368, TRIUR3_17888, TRIUR3_15627, TRIUR3_06462, EPlTURG00000001567, TRIUR3_32853, TRIUR3_14092, TRIUR3_23670, TRIUR3_26823, TRIUR3_10096, TRIUR3_32935, TRIUR3_16948, TRIUR3_31622, TRIUR3_20054, TRIUR3_18747, TRIUR3_34370, TRIUR3_08700, TRIUR3_10831,
TRIUR3_27439, TRIUR3_18436, EPlTURG00000000549, TRIUR3_03413, TRIUR3_10367, TRIUR3_29760, TRIUR3_35385, TRIUR3_19276, TRIUR3_33414, TRIUR3_06586, TRIUR3_31364, TRIUR3_19082, TRIUR3_07536, TRIUR3_08246, TRIUR3_00818, EPlTURG00000000762, TRIUR3_01510, TRIUR3_05287, TRIUR3_28014, TRIUR3_07022, TRIUR3_07868, TRIUR3_18358, TRIUR3_19029, TRIUR3_06630, TRIUR3_07082,
TRIUR3_18714, TRIUR3_26805, TRIUR3_25633, TRIUR3_26297, TRIUR3_29261, TRIUR3_16479, TRIUR3_00838, TRIUR3_21897, TRIUR3_32288, TRIUR3_16746, TRIUR3_10634, TRIUR3_15107, TRIUR3_05707, TRIUR3_14806, TRIUR3_13620, TRIUR3_30244, TRIUR3_15456, TRIUR3_15954, TRIUR3_26536, TRIUR3_09496, TRIUR3_27033, TRIUR3_07544, TRIUR3_09881, TRIUR3_25703, TRIUR3_20738,
TRIUR3_33872, TRIUR3_32360, EPlTURG00000000920, TRIUR3_13971, TRIUR3_22457, TRIUR3_20518, TRIUR3_06871, TRIUR3_00096, EPlTURG00000000079, EPlTURG00000001862, TRIUR3_06894, TRIUR3_00168, TRIUR3_00101, TRIUR3_00878, EPlTURG00000001551, TRIUR3_33781, TRIUR3_27301, TRIUR3_16070, TRIUR3_06254, TRIUR3_07120, TRIUR3_08716, TRIUR3_33155, TRIUR3_05559, TRIUR3_32780, TRIUR3_05239,
TRIUR3_30200, TRIUR3_03442, TRIUR3_06845, TRIUR3_24723, TRIUR3_16375, TRIUR3_11219, EPlTURG00000001781, EPlTURG00000010086, TRIUR3_25762, TRIUR3_28133, TRIUR3_34583, TRIUR3_17435, TRIUR3_34398, TRIUR3_09958, TRIUR3_17378, TRIUR3_09785, TRIUR3_27714, TRIUR3_30748, TRIUR3_09112, TRIUR3_17663, TRIUR3_02139, TRIUR3_17763, TRIUR3_14024, TRIUR3_12464, TRIUR3_04806,
TRIUR3_12740, TRIUR3_20684, TRIUR3_01726, EPlTURG00000002449, TRIUR3_34987, TRIUR3_25828, TRIUR3_23849, TRIUR3_30728, TRIUR3_11920, TRIUR3_34546, TRIUR3_14928, TRIUR3_22738, TRIUR3_19552, TRIUR3_00439, TRIUR3_10107, TRIUR3_02695, TRIUR3_20759, TRIUR3_00011, TRIUR3_14874, TRIUR3_25469, EPlTURG00000000590, TRIUR3_02330, TRIUR3_04724, TRIUR3_29520, TRIUR3_19397,
EPlTURG00000000637, TRIUR3_30202, TRIUR3_01040, TRIUR3_20190, TRIUR3_17597, TRIUR3_23561, TRIUR3_05318, TRIUR3_24457, TRIUR3_07291, TRIUR3_23741, TRIUR3_18560, TRIUR3_06678, TRIUR3_05334, TRIUR3_02786, TRIUR3_04264, TRIUR3_03549, TRIUR3_05527, TRIUR3_11360, EPlTURG00000002322, TRIUR3_17244, TRIUR3_33653, TRIUR3_24109, TRIUR3_11957, TRIUR3_01002, TRIUR3_04278,
TRIUR3_13999, TRIUR3_30275, TRIUR3_17751, TRIUR3_02006, TRIUR3_20330, TRIUR3_04451, TRIUR3_12198, TRIUR3_22892, TRIUR3_01769, TRIUR3_29763, TRIUR3_19314, TRIUR3_35454, TRIUR3_01903, TRIUR3_14233, EPlTURG00000000027, TRIUR3_30396, TRIUR3_15483, TRIUR3_06013, TRIUR3_21223, TRIUR3_15878, TRIUR3_13343, TRIUR3_00038, TRIUR3_33680, TRIUR3_07123, TRIUR3_33456,
TRIUR3_07703, TRIUR3_26750, TRIUR3_32665, TRIUR3_00555, TRIUR3_04400, TRIUR3_08924, TRIUR3_22606, EPlTURG00000002626, TRIUR3_19415, TRIUR3_30600, TRIUR3_24942, TRIUR3_22025, TRIUR3_33503, TRIUR3_09093, TRIUR3_32181, TRIUR3_17008, TRIUR3_20283, TRIUR3_23208, TRIUR3_13996, TRIUR3_33519, TRIUR3_24387, EPlTURG00000000155, TRIUR3_21258, TRIUR3_26772, TRIUR3_24876,
TRIUR3_05246, TRIUR3_00444, TRIUR3_31913, TRIUR3_33053, TRIUR3_22155, TRIUR3_18373, TRIUR3_19316, TRIUR3_00921, TRIUR3_30380, TRIUR3_21416, TRIUR3_03639, TRIUR3_24195, TRIUR3_28710, TRIUR3_23227, TRIUR3_06863, TRIUR3_02372, TRIUR3_31924, TRIUR3_07429, TRIUR3_22063, EPlTURG00000001146, TRIUR3_21867, TRIUR3_00009, TRIUR3_20721, TRIUR3_04263, TRIUR3_20829,
TRIUR3_29079, TRIUR3_28378, EPlTURG00000000054, TRIUR3_26854, TRIUR3_18483, TRIUR3_17225, TRIUR3_30525, TRIUR3_03858, TRIUR3_00585, TRIUR3_08360, TRIUR3_06461, TRIUR3_31089, TRIUR3_27139, TRIUR3_05934, TRIUR3_03015, TRIUR3_00842, TRIUR3_10088, TRIUR3_33481, TRIUR3_03420, TRIUR3_06620, TRIUR3_34824, TRIUR3_21715, TRIUR3_11112, TRIUR3_33233, TRIUR3_12001,
TRIUR3_20554, TRIUR3_22886, TRIUR3_22118, TRIUR3_21293, TRIUR3_34514, TRIUR3_02519, TRIUR3_23365, TRIUR3_23888, TRIUR3_24253, TRIUR3_30179, TRIUR3_15966, TRIUR3_02871, TRIUR3_00081, TRIUR3_08962, EPlTURG00000000589, TRIUR3_30076, TRIUR3_19330, TRIUR3_04840, EPlTURG00000000447, TRIUR3_24958, EPlTURG00000000238, TRIUR3_23892, TRIUR3_16801, TRIUR3_05328, TRIUR3_22373,
TRIUR3_30532, EPlTURG00000001743, EPlTURG00000000376, EPlTURG00000000443, TRIUR3_31121, TRIUR3_01324, TRIUR3_04575, TRIUR3_03156, TRIUR3_28130, TRIUR3_16966, TRIUR3_02714, TRIUR3_29397, TRIUR3_23779, TRIUR3_29018, TRIUR3_23172, TRIUR3_03914, TRIUR3_26688, TRIUR3_34580, TRIUR3_17879, TRIUR3_18309, TRIUR3_12560, TRIUR3_22352, TRIUR3_32634, TRIUR3_03276, TRIUR3_14707,
TRIUR3_16884, TRIUR3_32817, TRIUR3_12007, TRIUR3_30719, TRIUR3_31135, TRIUR3_27783, TRIUR3_31661, TRIUR3_23399, TRIUR3_30112, EPlTURG00000002104, TRIUR3_01717, TRIUR3_29681, TRIUR3_00518, TRIUR3_28111, TRIUR3_18599, TRIUR3_11758, TRIUR3_15086, TRIUR3_00185, TRIUR3_02449, TRIUR3_14056, TRIUR3_15955, TRIUR3_18628, TRIUR3_14932, TRIUR3_05006, TRIUR3_19575,
TRIUR3_19905, TRIUR3_24609, TRIUR3_32085, EPlTURG00000000634, TRIUR3_12844, TRIUR3_34725, EPlTURG00000000729, TRIUR3_11078, TRIUR3_02115, TRIUR3_15883, TRIUR3_33821, TRIUR3_18242, TRIUR3_27796, EPlTURG00000000594, TRIUR3_12814, TRIUR3_23610, TRIUR3_16893, TRIUR3_07259, TRIUR3_09007, TRIUR3_21993, TRIUR3_32350, EPlTURG00000002264, TRIUR3_06524, TRIUR3_16781, TRIUR3_13479,
TRIUR3_22876, TRIUR3_18382, TRIUR3_21895, TRIUR3_02392, TRIUR3_31888, TRIUR3_09818, TRIUR3_07740, TRIUR3_33650, TRIUR3_12232, TRIUR3_29265, TRIUR3_02635, EPlTURG00000001197, TRIUR3_19060, TRIUR3_30953, TRIUR3_26036, TRIUR3_20652, TRIUR3_24576, TRIUR3_25063, TRIUR3_06846, TRIUR3_02415, TRIUR3_15480, TRIUR3_11792, TRIUR3_00617, TRIUR3_33794, TRIUR3_21264,
TRIUR3_12969, TRIUR3_08979, TRIUR3_00719, TRIUR3_05709, TRIUR3_20891, TRIUR3_21848, TRIUR3_15321, TRIUR3_12056, TRIUR3_27263, TRIUR3_17702, TRIUR3_29882, TRIUR3_13097, TRIUR3_27802, EPlTURG00000001960, TRIUR3_08140, TRIUR3_21952, TRIUR3_02546, TRIUR3_10101, EPlTURG00000001222, TRIUR3_07446, TRIUR3_01891, TRIUR3_04197, TRIUR3_10532, EPlTURG00000002602, TRIUR3_31652,
TRIUR3_04590, TRIUR3_14666, TRIUR3_02830, TRIUR3_08452, TRIUR3_15331, TRIUR3_17219, TRIUR3_02568, EPlTURG00000001387, TRIUR3_17750, TRIUR3_31967, TRIUR3_02807, EPlTURG00000001923, TRIUR3_18289, TRIUR3_12018, TRIUR3_34437, TRIUR3_27553, TRIUR3_12287, TRIUR3_01471, EPlTURG00000001282, EPlTURG00000000377, TRIUR3_09716, TRIUR3_22971, TRIUR3_20058, TRIUR3_30925, TRIUR3_11744,
TRIUR3_05325, TRIUR3_00627, TRIUR3_10134, TRIUR3_04589, TRIUR3_03632, TRIUR3_28011, TRIUR3_35295, TRIUR3_22962, TRIUR3_31545, TRIUR3_00033, TRIUR3_24228, TRIUR3_05207, TRIUR3_07721, TRIUR3_19806, TRIUR3_16176, TRIUR3_10259, EPlTURG00000000512, TRIUR3_11602, TRIUR3_25807, EPlTURG00000000371, TRIUR3_26184, TRIUR3_17955, TRIUR3_24208, TRIUR3_31617, TRIUR3_07412,
EPlTURG00000000119, TRIUR3_22945, TRIUR3_01912, EPlTURG00000000006, TRIUR3_32661, TRIUR3_08025, TRIUR3_00995, TRIUR3_35340, TRIUR3_11929, TRIUR3_32897, EPlTURG00000000286, TRIUR3_01151, TRIUR3_32351, TRIUR3_24910, TRIUR3_28945, EPlTURG00000002496, TRIUR3_26048, EPlTURG00000000812, TRIUR3_22455, TRIUR3_20352, TRIUR3_11132, TRIUR3_00630, TRIUR3_13161, TRIUR3_13288, TRIUR3_01089,
TRIUR3_27914, TRIUR3_11857, TRIUR3_15590, TRIUR3_03721, TRIUR3_08802, TRIUR3_23204, TRIUR3_27260, TRIUR3_03598, TRIUR3_28728, TRIUR3_06921, TRIUR3_22332, TRIUR3_18005, TRIUR3_19450, TRIUR3_22076, TRIUR3_18492, TRIUR3_29519, TRIUR3_17732, TRIUR3_14643, TRIUR3_14226, TRIUR3_25307, TRIUR3_23113, TRIUR3_26572, TRIUR3_02898, TRIUR3_15836, TRIUR3_14644,
TRIUR3_19797, TRIUR3_18718, TRIUR3_31458, TRIUR3_08721, TRIUR3_05352, TRIUR3_09407, TRIUR3_03154, TRIUR3_18216, TRIUR3_14152, TRIUR3_05757, TRIUR3_28412, TRIUR3_27837, TRIUR3_14705, TRIUR3_16659, TRIUR3_15800, TRIUR3_07730, TRIUR3_28304, TRIUR3_31105, TRIUR3_17422, EPlTURG00000000468, TRIUR3_27971, TRIUR3_08437, TRIUR3_05081, EPlTURG00000002054, TRIUR3_09113,
TRIUR3_31659, TRIUR3_31485, TRIUR3_10130, TRIUR3_23380, TRIUR3_19796, TRIUR3_00339, TRIUR3_13443, TRIUR3_24121, TRIUR3_04995, TRIUR3_12930, TRIUR3_16175, TRIUR3_18441, TRIUR3_17334, TRIUR3_20861, TRIUR3_16442, TRIUR3_26483, TRIUR3_33552, TRIUR3_23348, TRIUR3_22234, TRIUR3_24275, TRIUR3_28187, TRIUR3_05551, TRIUR3_13242, TRIUR3_12859, TRIUR3_14102,
TRIUR3_11314, TRIUR3_11800, TRIUR3_25717, EPlTURG00000001851, TRIUR3_04115, TRIUR3_35289, TRIUR3_05124, TRIUR3_21730, TRIUR3_12411, TRIUR3_10972, TRIUR3_02936, TRIUR3_10135, TRIUR3_14275, TRIUR3_12701, TRIUR3_24898, TRIUR3_09195, TRIUR3_20420, TRIUR3_24475, TRIUR3_09782, TRIUR3_21411, TRIUR3_06279, EPlTURG00000000304, TRIUR3_19228, TRIUR3_34087, TRIUR3_10884,
TRIUR3_23545, TRIUR3_20346, TRIUR3_10410, TRIUR3_10781, TRIUR3_11754, TRIUR3_27189, TRIUR3_28317, TRIUR3_27302, TRIUR3_32475, TRIUR3_08155, TRIUR3_32521, EPlTURG00000001152, TRIUR3_23723, EPlTURG00000000180, TRIUR3_16132, EPlTURG00000001131, EPlTURG00000001525, TRIUR3_08169, TRIUR3_14161, TRIUR3_09918, TRIUR3_06411, TRIUR3_13122, TRIUR3_23751, TRIUR3_02508, TRIUR3_05249,
TRIUR3_07260, TRIUR3_16490, TRIUR3_02506, EPlTURG00000010040, TRIUR3_12377, TRIUR3_06995, TRIUR3_25642, EPlTURG00000000517, TRIUR3_33946, TRIUR3_19441, TRIUR3_18886, TRIUR3_15801, TRIUR3_13051, EPlTURG00000000293, TRIUR3_27788, TRIUR3_26603, TRIUR3_24188, TRIUR3_22731, TRIUR3_33883, TRIUR3_27081, TRIUR3_26610, TRIUR3_14137, TRIUR3_12905, EPlTURG00000001297, TRIUR3_21054,
TRIUR3_13453, EPlTURG00000000632, TRIUR3_11409, EPlTURG00000010037, TRIUR3_14241, TRIUR3_27295, TRIUR3_02684, TRIUR3_01632, TRIUR3_06540, TRIUR3_13465, TRIUR3_06183, TRIUR3_33314, TRIUR3_25557, TRIUR3_06360, TRIUR3_28848, TRIUR3_01141, TRIUR3_24370, TRIUR3_11243, EPlTURG00000000484, TRIUR3_15863, TRIUR3_15256, TRIUR3_09083, TRIUR3_29438, TRIUR3_31507, TRIUR3_21945,
TRIUR3_23289, TRIUR3_12715, TRIUR3_21585, TRIUR3_25713, TRIUR3_02452, TRIUR3_04852, TRIUR3_22842, TRIUR3_05995, TRIUR3_11993, TRIUR3_02861, EPlTURG00000000436, TRIUR3_04931, TRIUR3_05009, TRIUR3_22442, TRIUR3_08424, TRIUR3_07172, TRIUR3_25170, TRIUR3_12758, TRIUR3_17997, TRIUR3_27192, TRIUR3_32678, TRIUR3_07113, EPlTURG00000002196, EPlTURG00000000470, TRIUR3_26318,
TRIUR3_13928, TRIUR3_00013, TRIUR3_13146, TRIUR3_10439, TRIUR3_11691, EPlTURG00000002205, TRIUR3_15865, TRIUR3_15951, TRIUR3_14571, TRIUR3_13360, TRIUR3_19893, TRIUR3_09471, TRIUR3_31675, TRIUR3_25143, TRIUR3_02351, TRIUR3_17233, TRIUR3_04477, TRIUR3_15691, TRIUR3_27077, TRIUR3_33554, TRIUR3_25457, TRIUR3_11898, TRIUR3_13328, TRIUR3_14149, EPlTURG00000001243,
TRIUR3_28066, TRIUR3_22333, TRIUR3_03012, TRIUR3_20704, TRIUR3_28850, TRIUR3_23338, TRIUR3_03863, TRIUR3_32996, TRIUR3_32945, TRIUR3_30900, TRIUR3_11504, TRIUR3_06743, TRIUR3_27419, TRIUR3_12970, TRIUR3_09118, TRIUR3_24037, TRIUR3_20864, EPlTURG00000001885, TRIUR3_26203, EPlTURG00000000886, TRIUR3_34562, TRIUR3_25517, TRIUR3_15636, TRIUR3_28272, TRIUR3_18815,
TRIUR3_01487, TRIUR3_32991, TRIUR3_19722, TRIUR3_12051, TRIUR3_18135, TRIUR3_07256, TRIUR3_07506, TRIUR3_16049, TRIUR3_26389, TRIUR3_02932, TRIUR3_06465, TRIUR3_29306, EPlTURG00000002082, EPlTURG00000001220, TRIUR3_15130, TRIUR3_06585, TRIUR3_25752, TRIUR3_10220, TRIUR3_32725, TRIUR3_27221, TRIUR3_10523, EPlTURG00000000398, TRIUR3_06070, TRIUR3_04258, TRIUR3_15734,
EPlTURG00000001013, TRIUR3_11858, TRIUR3_08152, TRIUR3_16824, TRIUR3_09610, TRIUR3_27329, TRIUR3_32784, TRIUR3_08514, TRIUR3_35390, TRIUR3_27282, TRIUR3_03748, TRIUR3_04757, TRIUR3_04528, TRIUR3_30620, TRIUR3_13422, TRIUR3_10440, TRIUR3_25094, TRIUR3_15683, TRIUR3_28267, TRIUR3_18593, TRIUR3_01305, TRIUR3_04571, TRIUR3_08384, TRIUR3_26213, TRIUR3_29297,
TRIUR3_26910, TRIUR3_31426, TRIUR3_19599, TRIUR3_00159, TRIUR3_05315, TRIUR3_26064, TRIUR3_13635, TRIUR3_34106, TRIUR3_14841, TRIUR3_01924, EPlTURG00000001209, TRIUR3_03509, TRIUR3_28373, TRIUR3_21468, TRIUR3_24716, TRIUR3_20959, TRIUR3_08067, TRIUR3_32770, TRIUR3_31192, TRIUR3_00931, TRIUR3_15771, EPlTURG00000000252, TRIUR3_07600, EPlTURG00000000138, TRIUR3_16740,
TRIUR3_07193, TRIUR3_17977, TRIUR3_25031, TRIUR3_07480, TRIUR3_24219, TRIUR3_03306, TRIUR3_26983, TRIUR3_02713, TRIUR3_28438, TRIUR3_34670, TRIUR3_06577, TRIUR3_10538, TRIUR3_30220, TRIUR3_23858, TRIUR3_00326, TRIUR3_18189, TRIUR3_18782, TRIUR3_21023, TRIUR3_13584, TRIUR3_09887, TRIUR3_15051, TRIUR3_21077, TRIUR3_11458, TRIUR3_18729, TRIUR3_31726,
TRIUR3_08180, EPlTURG00000002140, TRIUR3_30470, EPlTURG00000000973, EPlTURG00000000426, TRIUR3_07871, TRIUR3_31503, TRIUR3_20847, TRIUR3_12988, TRIUR3_30854, TRIUR3_34268, EPlTURG00000000137, TRIUR3_24295, TRIUR3_21154, TRIUR3_07263, TRIUR3_33203, TRIUR3_12140, TRIUR3_34963, TRIUR3_25613, TRIUR3_18535, TRIUR3_33256, TRIUR3_28826, TRIUR3_26043, TRIUR3_16672, TRIUR3_14499,
TRIUR3_32190, TRIUR3_02388, TRIUR3_13121, TRIUR3_18558, EPlTURG00000000793, TRIUR3_12147, TRIUR3_22901, TRIUR3_01142, TRIUR3_16883, TRIUR3_35343, EPlTURG00000002302, TRIUR3_04246, TRIUR3_28394, TRIUR3_05320, EPlTURG00000010081, TRIUR3_34264, TRIUR3_19928, TRIUR3_01577, TRIUR3_31719, TRIUR3_00361, TRIUR3_10192, TRIUR3_05740, TRIUR3_24996, TRIUR3_24447, TRIUR3_31625,
TRIUR3_23267, TRIUR3_03926, TRIUR3_10083, TRIUR3_29904, EPlTURG00000002328, TRIUR3_22850, TRIUR3_27919, TRIUR3_35363, TRIUR3_34953, TRIUR3_13024, TRIUR3_18730, TRIUR3_22360, TRIUR3_16205, TRIUR3_00664, TRIUR3_02833, TRIUR3_20254, TRIUR3_06807, TRIUR3_31142, TRIUR3_19165, TRIUR3_14351, TRIUR3_33331, EPlTURG00000002525, TRIUR3_03787, TRIUR3_13068, TRIUR3_11511,
TRIUR3_06440, EPlTURG00000000034, TRIUR3_26549, EPlTURG00000000724, TRIUR3_16558, TRIUR3_04883, EPlTURG00000000225, TRIUR3_23544, TRIUR3_26024, TRIUR3_09505, TRIUR3_34196, TRIUR3_34440, EPlTURG00000001886, TRIUR3_16114, TRIUR3_18720, TRIUR3_16406, EPlTURG00000001187, TRIUR3_23354, EPlTURG00000001726, TRIUR3_29898, TRIUR3_15169, TRIUR3_30708, TRIUR3_03849, TRIUR3_15672, TRIUR3_10767,
TRIUR3_10757, TRIUR3_30245, TRIUR3_26335, TRIUR3_06267, TRIUR3_12523, TRIUR3_00569, TRIUR3_34019, TRIUR3_02424, TRIUR3_06020, TRIUR3_18503, TRIUR3_00076, TRIUR3_13858, TRIUR3_22183, TRIUR3_10863, TRIUR3_21508, TRIUR3_16807, TRIUR3_35284, TRIUR3_10611, TRIUR3_02265, EPlTURG00000001871, TRIUR3_04337, TRIUR3_01953, TRIUR3_01491, TRIUR3_02843, TRIUR3_17872,
TRIUR3_02608, TRIUR3_23983, TRIUR3_20397, TRIUR3_25429, TRIUR3_22923, TRIUR3_12320, TRIUR3_31224, TRIUR3_20826, EPlTURG00000002412, TRIUR3_23734, EPlTURG00000000428, TRIUR3_11631, TRIUR3_16448, TRIUR3_00861, TRIUR3_11794, TRIUR3_04501, TRIUR3_05259, TRIUR3_18105, TRIUR3_04570, TRIUR3_00801, TRIUR3_29198, TRIUR3_27172, TRIUR3_03356, TRIUR3_28369, TRIUR3_01360,
TRIUR3_03763, TRIUR3_15033, EPlTURG00000010060, TRIUR3_26557, TRIUR3_13233, TRIUR3_28059, TRIUR3_20631, EPlTURG00000001572, EPlTURG00000000733, TRIUR3_02774, TRIUR3_29787, TRIUR3_27242, TRIUR3_06469, TRIUR3_34518, TRIUR3_18349, TRIUR3_32461, TRIUR3_18262, TRIUR3_23617, TRIUR3_34067, EPlTURG00000001576, TRIUR3_22592, TRIUR3_09051, TRIUR3_32546, TRIUR3_31972, TRIUR3_24469,
TRIUR3_01379, TRIUR3_11051, EPlTURG00000000217, TRIUR3_29356, TRIUR3_07039, TRIUR3_22475, TRIUR3_27225, TRIUR3_29624, TRIUR3_17399, EPlTURG00000002641, TRIUR3_24406, TRIUR3_29147, EPlTURG00000000219, TRIUR3_31740, TRIUR3_02474, TRIUR3_14835, TRIUR3_09265, TRIUR3_05701, EPlTURG00000001866, TRIUR3_25306, TRIUR3_12569, TRIUR3_11823, TRIUR3_03521, TRIUR3_06808, TRIUR3_05483,
TRIUR3_06317, TRIUR3_07944, TRIUR3_16982, EPlTURG00000010001, TRIUR3_27860, TRIUR3_08945, EPlTURG00000000970, TRIUR3_14009, TRIUR3_30608, EPlTURG00000002619, TRIUR3_32254, TRIUR3_32362, TRIUR3_01762, EPlTURG00000000315, TRIUR3_31393, TRIUR3_20354, TRIUR3_26006, TRIUR3_13138, TRIUR3_21865, TRIUR3_10568, TRIUR3_19730, TRIUR3_08843, TRIUR3_16760, TRIUR3_08177
